Organism: Novisyntrophococcus fermenticellae JN500902, genome GCF_018866245.1 (Clostridia); 11 of 12 orthologous groups of one pathway present.

- ArgA, N-acetylglutamate synthase (COG1246; EC 2.3.1.1): KNL20_RS09150 (WP_230397468.1, 320 aa)
- ArgJ, Glutamate N-acetyltransferase (ornithine transacetylase) (COG1364; EC 2.3.1.1;EC 2.3.1.35): KNL20_RS05300 (WP_230399580.1, 407 aa)
- ArgB, N-acetylglutamate kinase (COG0548; EC 2.7.2.8): KNL20_RS05305 (WP_230399581.1, 298 aa)
- ArgC, N-acetyl-gamma-glutamylphosphate reductase (COG0002; EC 1.2.1.38): KNL20_RS05295 (WP_230399579.1, 346 aa)
- ArgD, Acetylornithine aminotransferase (COG4992; EC 2.6.1.11;EC 2.6.1.17): KNL20_RS05310 (WP_230399582.1, 395 aa), KNL20_RS14395 (WP_230398420.1, 403 aa)
- ArgE, Acetylornithine deacetylase (COG0624; EC 3.5.1.16): KNL20_RS01005 (WP_230398842.1, 420 aa), KNL20_RS04425 (WP_230399414.1, 447 aa), KNL20_RS06215 (WP_230399741.1, 396 aa), KNL20_RS06360 (WP_230399767.1, 436 aa)
- CarA, Carbamoylphosphate synthase small subunit (COG0505; EC 6.3.5.5): KNL20_RS11235 (WP_230397840.1, 356 aa)
- CarB, Carbamoylphosphate synthase large subunit (COG0458; EC 6.3.5.5): KNL20_RS11230 (WP_230397839.1, 1065 aa)
- ArgF, Ornithine carbamoyltransferase (COG0078; EC 2.1.3.3): KNL20_RS06355 (WP_230399766.1, 397 aa), KNL20_RS15180 (WP_230398536.1, 329 aa)
- ArgG, Argininosuccinate synthase (COG0137; EC 6.3.4.5): KNL20_RS05290 (WP_230400037.1, 409 aa)
- ArgH, Argininosuccinate lyase (COG0165; EC 4.3.2.1): KNL20_RS06540 (WP_230399798.1, 459 aa)
Not found in this genome: ArgD (COG0160)

Pathway or system: Arginine biosynthesis.
